Organism: Cenchrus purpureus
Source: MapMan bin assignment (PLAZA 5.0)

Subgroup 1 (7):
GWHGAORA020155, GWHGAORA020157, GWHGAORA020158, GWHGAORA020172, GWHGAORA050455, GWHGAORA050456, GWHGAORA050457

Subgroup 2 (5):
GWHGAORA021437, GWHGAORA021482, GWHGAORA021483, GWHGAORA063046, GWHGAORA063078

Subgroup 3 (5):
GWHGAORA003987, GWHGAORA032371, GWHGAORA038934, GWHGAORA043653, GWHGAORA044070

Non-catalytic regulator (3):
GWHGAORA002351, GWHGAORA008451, GWHGAORA008473

MapMan bin: Cell wall organisation > pectin > modification and degradation > polygalacturonase activities
Identifier: 21.3.5.1
Parent bin: Cell wall organisation > pectin > modification and degradation
Child terms with annotated genes: Cell wall organisation > pectin > modification and degradation > polygalacturonase activities > polygalacturonase (QRT2) (7); Cell wall organisation > pectin > modification and degradation > polygalacturonase activities > polygalacturonase (QRT3) (5); Cell wall organisation > pectin > modification and degradation > polygalacturonase activities > polygalacturonase (PGX1) (5); Cell wall organisation > pectin > modification and degradation > polygalacturonase activities > non-catalytic polygalacturonase regulator (3)
